Pathway: Caprolactam degradation - Streptomyces flavofungini
KEGG pathway sfp00930
Organism: Streptomyces flavofungini (Prokaryotes > Bacteria > Actinomycetota > Streptomyces)
The steps and any description are KEGG's general ones. This genome's genes are matched to them by orthology.
Class: Metabolism > Xenobiotics biodegradation and metabolism

Reactions
Adipate semialdehyde => Adipate. Adipate semialdehyde + NADP+ + H2O <=> Adipate + NADPH + H+ (R05099, EC 1.2.1.4). Catalysed by NADP-dependent aldehyde dehydrogenase: QUY26_30985.
5-Carboxy-2-pentenoyl-CoA => (3S)-3-Hydroxyadipyl-CoA. 5-Carboxy-2-pentenoyl-CoA + H2O <=> (3S)-3-Hydroxyadipyl-CoA (R06942, EC 4.2.1.17). Catalysed by enoyl-CoA hydratase: QUY26_01935, QUY26_11215; 3-hydroxyacyl-CoA dehydrogenase / enoyl-CoA hydratase / 3-hydroxybutyryl-CoA epimerase: QUY26_05905.
(3S)-3-Hydroxyadipyl-CoA => 3-Oxoadipyl-CoA. (3S)-3-Hydroxyadipyl-CoA + NAD+ <=> 3-Oxoadipyl-CoA + NADH + H+ (R06941, EC 1.1.1.35). Catalysed by 3-hydroxyacyl-CoA dehydrogenase / enoyl-CoA hydratase / 3-hydroxybutyryl-CoA epimerase: QUY26_05905.
